Cell cycle organisation > mitosis and meiosis > meiotic recombination > meiotic double strand break initiation > accessory protein (PRD2/MEI4)
Solanum lycopersicum, MapMan bin assignment (PLAZA 5.0)

Identifier: 13.3.5.2.3
Parent bin: Cell cycle organisation > mitosis and meiosis > meiotic recombination > meiotic double strand break initiation

Genes assigned to this bin (2):
- Solyc07g005790.4
- Solyc07g005800.2
